Organism: Paraeggerthella hongkongensis. Proteins placed by automatic annotation (unreviewed entries).

Sub-pathway: L-homoserine from L-aspartate
Step 1 of 3: aspartate kinase (EC 2.7.2.4). Genes: DMP08_09255 (A0A3N0B383)
  L-aspartate + ATP = 4-phospho-L-aspartate + ADP [RHEA:23776]
Step 2 of 3: aspartate-semialdehyde dehydrogenase (EC 1.2.1.11). Genes: asd (DMP08_09250, A0A3N0B3B8)
  L-aspartate 4-semialdehyde + phosphate + NADP(+) = 4-phospho-L-aspartate + NADPH + H(+) [RHEA:24284]
Step 3 of 3: homoserine dehydrogenase (EC 1.1.1.3). Genes: DMP08_11170 (A0A3N0AXX1)
  L-homoserine + NAD(+) = L-aspartate 4-semialdehyde + NADH + H(+) [RHEA:15757]
  L-homoserine + NADP(+) = L-aspartate 4-semialdehyde + NADPH + H(+) [RHEA:15761]

Sub-pathway: O-acetyl-L-homoserine from L-homoserine
Step 1 of 1: homoserine O-acetyltransferase (EC 2.3.1.31). Genes: metAA (DMP08_11190, A0A3N0AX73)
  L-homoserine + acetyl-CoA = O-acetyl-L-homoserine + CoA [RHEA:13701]

Pathway: L-methionine biosynthesis via de novo pathway (amino-acid biosynthesis) in Paraeggerthella hongkongensis.
